L-histidine biosynthesis in Nonlabens xylanidelens

Class: Amino-acid biosynthesis. Proteins placed by automatic annotation (unreviewed entries).

Sub-pathway: L-histidine from 5-phospho-alpha-D-ribose 1-diphosphate
Step 1 of 9: ATP phosphoribosyltransferase (EC 2.4.2.17). Genes: hisG (LY01_02029, A0A2S6IJN6)
  1-(5-phospho-beta-D-ribosyl)-ATP + diphosphate = 5-phospho-alpha-D-ribose 1-diphosphate + ATP [RHEA:18473]
Step 3 of 9: phosphoribosyl-AMP cyclohydrolase (EC 3.5.4.19); phosphoribosyl-ATP diphosphatase (EC 3.6.1.31). Genes: hisI (LY01_02036, A0A2S6IJM1)
  1-(5-phospho-beta-D-ribosyl)-5'-AMP + H2O = 1-(5-phospho-beta-D-ribosyl)-5-[(5-phospho-beta-D-ribosylamino)methylideneamino]imidazole-4-carboxamide [RHEA:20049]
  1-(5-phospho-beta-D-ribosyl)-ATP + H2O = 1-(5-phospho-beta-D-ribosyl)-5'-AMP + diphosphate + H(+) [RHEA:22828]
Step 4 of 9: 1-(5-phosphoribosyl)-5-[(5-phosphoribosylamino)methylideneamino]imidazole-4-carboxamide isomerase (EC 5.3.1.16). Genes: hisA (LY01_02034, A0A2S6IJP0)
  1-(5-phospho-beta-D-ribosyl)-5-[(5-phospho-beta-D-ribosylamino)methylideneamino]imidazole-4-carboxamide = 5-[(5-phospho-1-deoxy-D-ribulos-1-ylimino)methylamino]-1-(5-phospho-beta-D-ribosyl)imidazole-4-carboxamide [RHEA:15469]
Step 5 of 9: imidazole glycerol-phosphate synthase (EC 4.3.2.10). Genes: hisF (LY01_02035, A0A2S6IJJ4)
  5-[(5-phospho-1-deoxy-D-ribulos-1-ylimino)methylamino]-1-(5-phospho-beta-D-ribosyl)imidazole-4-carboxamide + L-glutamine = D-erythro-1-(imidazol-4-yl)glycerol 3-phosphate + 5-amino-1-(5-phospho-beta-D-ribosyl)imidazole-4-carboxamide + L-glutamate + H(+) [RHEA:24793]
Step 5 of 9: imidazole glycerol-phosphate synthase (EC 4.3.2.10); glutaminase (EC 3.5.1.2). Genes: hisH (LY01_02033, A0A2S6IJN9)
  5-[(5-phospho-1-deoxy-D-ribulos-1-ylimino)methylamino]-1-(5-phospho-beta-D-ribosyl)imidazole-4-carboxamide + L-glutamine = D-erythro-1-(imidazol-4-yl)glycerol 3-phosphate + 5-amino-1-(5-phospho-beta-D-ribosyl)imidazole-4-carboxamide + L-glutamate + H(+) [RHEA:24793]
  L-glutamine + H2O = L-glutamate + NH4(+) [RHEA:15889]
Step 6 of 9: imidazoleglycerol-phosphate dehydratase (EC 4.2.1.19); histidinol-phosphatase (EC 3.1.3.15). Genes: hisB (LY01_02032, A0A2S6IJI4)
  D-erythro-1-(imidazol-4-yl)glycerol 3-phosphate = 3-(imidazol-4-yl)-2-oxopropyl phosphate + H2O [RHEA:11040]
  L-histidinol phosphate + H2O = L-histidinol + phosphate [RHEA:14465]
Step 7 of 9: histidinol-phosphate transaminase (EC 2.6.1.9). Genes: hisC (LY01_02031, A0A2S6IJI9)
  L-histidinol phosphate + 2-oxoglutarate = 3-(imidazol-4-yl)-2-oxopropyl phosphate + L-glutamate [RHEA:23744]
Step 9 of 9: histidinol dehydrogenase (EC 1.1.1.23). Genes: hisD (LY01_02030, A0A2S6IJI7)
  L-histidinol + 2 NAD(+) + H2O = L-histidine + 2 NADH + 3 H(+) [RHEA:20641]
